MapMan bin: nucleotide metabolism > synthesis > pyrimidine > dihydroorotate dehydrogenase
Species: Physcomitrium patens
Database: MapMan bin assignment (MapMan 3, cosmoss V1.6)
Identifier: 23.1.1.4
Parent bin: nucleotide metabolism > synthesis > pyrimidine

Genes assigned to this bin (2):
- Pp1s291_29V6.1
- Pp1s29_152V6.1
